Organism: Gallus gallus

Inferred computationally, by protein orthology, from the curated human pathway; names of forms and residue numbers follow that pathway's proteins.

Steps, following the curated links (steps without a link are placed after those that make their inputs):

Step 1: Interaction of particulate antigens with dendritic cell receptors
Equation: Exogenous Particulate antigen (Ag) [extracellular region] + DC receptors recognizing apoptotic cells [plasma membrane] → Particulate Ag:DC receptors [plasma membrane]
Where:
  DC receptors recognizing apoptotic cells = any of 4xPalmC-CD36, Integrin alphaVbeta5
  4xPalmC-CD36: with S-palmitoyl-L-cysteine at 3, S-palmitoyl-L-cysteine at 464, S-palmitoyl-L-cysteine at 466, S-palmitoyl-L-cysteine at 7
  Integrin alphaVbeta5 = complex of ITGB5, ITGAV(31-1048)
  Particulate Ag:DC receptors = complex of Exogenous Particulate antigen (Ag), DC receptors recognizing apoptotic cells
References, PMID: 9763615, 1383273, 18268517, 9523111, 1688647, 18331591, 7678924, 8901603
Leads to: step 2

Step 2: Engulfment of particulate antigen into phagocytic vesicle
Equation: Particulate Ag:DC receptors [plasma membrane] → DC receptors recognizing apoptotic cells [phagocytic vesicle] + Exogenous Particulate antigen (Ag) [phagocytic vesicle]
References, PMID: 10358769, 18331591

Step 3: Alkalization of the phagosomal lumen by NOX2
Equation: NADPH + 2 O2 → H+ + NADP+ + 2 O2.-
Takes place in: phagolysosome
Catalyst: NOX2 complex [phagocytic vesicle membrane], superoxide-generating NAD(P)H oxidase activity (EC 1.6.3)
Where:
  O2.- = superoxide
  NOX2 complex = complex of phospho-NCF2, flavocytochrome b558 catalytic core, phospho-NCF1C {O-phospho-L-serine at 303, O-phospho-L-serine at 304, O-phospho-L-serine at 320, O-phospho-L-serine at 328, O-phospho-L-serine at 345, O-phospho-L-serine at 348}, phospho-NCF4
  phospho-NCF2: with O-phospho-L-threonine at 233
  flavocytochrome b558 catalytic core = complex of CYBB, CYBA
  phospho-NCF4: with O-phospho-L-threonine at 154, O-phospho-L-serine at 315
References, PMID: 20171863, 8089108, 16839887, 17351642, 19217269, 17850487, 18682599, 9804763

Members (8): CD36, CYBA, CYBB, ITGAV, ITGB5, NCF1C, NCF2, NCF4

Pathway: Cross-presentation of particulate exogenous antigens (phagosomes)
Reactome R-GGA-1236973; GO: antigen processing and presentation of exogenous peptide antigen via MHC class I, TAP-dependent (GO:0002479)

Part of: Antigen processing-Cross presentation

References, PMID: 20171863, 18268517, 18572095, 20028659